Vesicle trafficking > post-Golgi trafficking > vesicle tethering > HOPS/CORVET tethering complexes
Phyllostachys edulis, MapMan bin assignment (PLAZA 5.0)

Identifier: 22.3.4.9
Parent bin: Vesicle trafficking > post-Golgi trafficking > vesicle tethering
Child terms with annotated genes: Vesicle trafficking > post-Golgi trafficking > vesicle tethering > HOPS/CORVET tethering complexes > component VPS11 (3); Vesicle trafficking > post-Golgi trafficking > vesicle tethering > HOPS/CORVET tethering complexes > component VPS16/VCL1 (3); Vesicle trafficking > post-Golgi trafficking > vesicle tethering > HOPS/CORVET tethering complexes > component VPS18 (3); Vesicle trafficking > post-Golgi trafficking > vesicle tethering > HOPS/CORVET tethering complexes > component VPS33 (10); Vesicle trafficking > post-Golgi trafficking > vesicle tethering > HOPS/CORVET tethering complexes > HOPS-specific component VPS39 (2); Vesicle trafficking > post-Golgi trafficking > vesicle tethering > HOPS/CORVET tethering complexes > HOPS-specific component VPS41/VAM2 (2); Vesicle trafficking > post-Golgi trafficking > vesicle tethering > HOPS/CORVET tethering complexes > CORVET-specific component VPS3 (1); Vesicle trafficking > post-Golgi trafficking > vesicle tethering > HOPS/CORVET tethering complexes > CORVET-specific component VPS8 (2)

Vesicle trafficking > post-Golgi trafficking > vesicle tethering > HOPS/CORVET tethering complexes > component VPS11 (3):
PH02Gene18642, PH02Gene36166, PH02Gene28301

Vesicle trafficking > post-Golgi trafficking > vesicle tethering > HOPS/CORVET tethering complexes > component VPS16/VCL1 (3):
- PH02Gene31852
- PH02Gene04442
- PH02Gene47847

Vesicle trafficking > post-Golgi trafficking > vesicle tethering > HOPS/CORVET tethering complexes > component VPS18 (3):
PH02Gene14873, PH02Gene31638, PH02Gene10052

Vesicle trafficking > post-Golgi trafficking > vesicle tethering > HOPS/CORVET tethering complexes > component VPS33 (10):
- PH02Gene20632
- PH02Gene22791
- PH02Gene23542
- PH02Gene24660
- PH02Gene26234
- PH02Gene29220
- PH02Gene30310
- PH02Gene40877
- PH02Gene41209
- PH02Gene43443

Vesicle trafficking > post-Golgi trafficking > vesicle tethering > HOPS/CORVET tethering complexes > HOPS-specific component VPS39 (2):
PH02Gene21256 PH02Gene35000

Vesicle trafficking > post-Golgi trafficking > vesicle tethering > HOPS/CORVET tethering complexes > HOPS-specific component VPS41/VAM2 (2):
PH02Gene00337 PH02Gene45317

Vesicle trafficking > post-Golgi trafficking > vesicle tethering > HOPS/CORVET tethering complexes > CORVET-specific component VPS3 (1):
PH02Gene07425

Vesicle trafficking > post-Golgi trafficking > vesicle tethering > HOPS/CORVET tethering complexes > CORVET-specific component VPS8 (2):
PH02Gene10222, PH02Gene20688
